# Quorum sensing - Nonlabens ulvanivorans
KEGG pathway nul02024
Organism: Nonlabens ulvanivorans (Prokaryotes > Bacteria > Bacteroidota > Nonlabens)
Derived from the reference map by orthology, which does not show that the pathway is active here.
Only part of this genome's gene assignments is listed here.
Class: Cellular Processes > Cellular community - prokaryotes

[Genes]
  R1T42_08655: anthranilate synthase component I family protein [K01657; EC 4.1.3.27]
  R1T42_08665: aminodeoxychorismate\/anthranilate synthase component II [K01658; EC 4.1.3.27]
  R1T42_04245: long-chain fatty acid--CoA ligase [K01897; EC 6.2.1.3]
  secA (R1T42_01570): preprotein translocase subunit SecA [K03070; EC 7.4.2.8]
  secE (R1T42_14305): preprotein translocase subunit SecE [K03073]
  secG (R1T42_09345): preprotein translocase subunit SecG [K03075]
  secY (R1T42_08310): preprotein translocase subunit SecY [K03076]
  ffh (R1T42_07810): signal recognition particle protein [K03106; EC 3.6.5.4]
  ftsY (R1T42_01235): fused signal recognition particle receptor [K03110]
  yajC (R1T42_00630): preprotein translocase subunit YajC [K03210]
  yidC (R1T42_06255): YidC/Oxa1 family membrane protein insertase [K03217]
  ribD (R1T42_06825): bifunctional diaminohydroxyphosphoribosylaminopyrimidine deaminase\/5-amino-6-(5-phosphoribosylamino)uracil reductase RibD [K11752; EC 3.5.4.26, 1.1.1.193]
  secDF (R1T42_00255): SecD/SecF fusion protein [K12257]
